Tetrahydrobiopterin biosynthesis in Hypsibius exemplaris

Class: Cofactor biosynthesis. Proteins placed by automatic annotation (unreviewed entries).

Sub-pathway: tetrahydrobiopterin from 7,8-dihydroneopterin triphosphate
Step 1 of 3: 6-pyruvoyltetrahydropterin synthase (EC 4.2.3.12). Genes: BV898_01268 (A0A1W0XCC6)
  7,8-dihydroneopterin 3'-triphosphate = 6-pyruvoyl-5,6,7,8-tetrahydropterin + triphosphate + H(+) [RHEA:22048]
